DUMP biosynthesis in Xenorhabdus vietnamensis

Class: Pyrimidine metabolism. Proteins placed by automatic annotation (unreviewed entries).

Sub-pathway: dUMP from dCTP (dUTP route)
Step 1 of 2: dCTP deaminase (EC 3.5.4.13). Genes: dcd (Xvie_01865, A0A1Y2SFP7)
  dCTP + H2O + H(+) = dUTP + NH4(+) [RHEA:22680]
Step 2 of 2: dUTP diphosphatase (EC 3.6.1.23). Genes: dut (Xvie_02876, A0A1Y2SB01)
  dUTP + H2O = dUMP + diphosphate + H(+) [RHEA:10248]
